Organism: Calamus simplicifolius
Source: MapMan bin assignment (PLAZA 5.0)

Nodulin-26-like intrinsic protein (13):
CALSI_Maker00000992, CALSI_Maker00007414, CALSI_Maker00010695, CALSI_Maker00025666, CALSI_Maker00028598, CALSI_Maker00030249, CALSI_Maker00032484, CALSI_Maker00033534, CALSI_Maker00035051, CALSI_Maker00039702, CALSI_Maker00042245, CALSI_Maker00045947, CALSI_Maker00049581

Plasma membrane intrinsic protein (12):
CALSI_Maker00000967, CALSI_Maker00004296, CALSI_Maker00004299, CALSI_Maker00006689, CALSI_Maker00012391, CALSI_Maker00012566, CALSI_Maker00012961, CALSI_Maker00025094, CALSI_Maker00034345, CALSI_Maker00034484, CALSI_Maker00036459, CALSI_Maker00042015

Tonoplast intrinsic protein (11):
CALSI_Maker00000520, CALSI_Maker00001130, CALSI_Maker00002876, CALSI_Maker00007281, CALSI_Maker00012011, CALSI_Maker00015433, CALSI_Maker00027931, CALSI_Maker00029487, CALSI_Maker00029976, CALSI_Maker00030320, CALSI_Maker00033748

Small basic intrinsic protein (2):
CALSI_Maker00013617 CALSI_Maker00031797

MapMan bin: Solute transport > channels > MIP family
Identifier: 24.3.1
Parent bin: Solute transport > channels
Child terms with annotated genes: Solute transport > channels > MIP family > Nodulin-26-like intrinsic protein (NIP) (13); Solute transport > channels > MIP family > plasma membrane intrinsic protein (PIP) (12); Solute transport > channels > MIP family > tonoplast intrinsic protein (TIP) (11); Solute transport > channels > MIP family > small basic intrinsic protein (SIP) (2)
